Organism: Grifola frondosa. Proteins placed by automatic annotation (unreviewed entries).

Sub-pathway: succinate from succinyl-CoA (ligase route)
Step 1 of 1: succinate--CoA ligase (ADP-forming) (EC 6.2.1.5). Genes: SCOA (A0H81_00838, A0A1C7MQE8)
  succinate + ATP + CoA = succinyl-CoA + ADP + phosphate [RHEA:17661]

Sub-pathway: fumarate from succinate (eukaryal route)
Step 1 of 1: succinate dehydrogenase (EC 1.3.5.1). Genes: sdh1 (A0H81_04811, A0A1C7MFE5), SDH2 (A0H81_02226, A0A1C7MPB6)
  a quinone + succinate = fumarate + a quinol [RHEA:40523]

Not placed at a step:
Other members. Genes: SCSB (A0H81_00513, A0A1C7MQH5)

Pathway: tricarboxylic acid cycle (carbohydrate metabolism) in Grifola frondosa.
